Protein biosynthesis > organelle machinery > plastidial ribosome > large ribosomal subunit proteome > component psRPL10 or mtRPL10
Cardamine hirsuta, MapMan bin assignment (PLAZA 5.0)

Identifier: 17.7.2.1.8
Parent bin: Protein biosynthesis > organelle machinery > plastidial ribosome > large ribosomal subunit proteome

Genes assigned to this bin (2):
- CARHR199930
- CARHR086910
